# Histidine metabolism - Dendrobium catenatum
KEGG pathway dct00340
Organism: Dendrobium catenatum (Eukaryotes > Plants > Monocots > Orchid family)
Genes are placed on KEGG's reference pathway by orthology. The organism may not use every step.
Class: Metabolism > Amino acid metabolism

Histidine biosynthesis, PRPP => histidine (module M00026, complete in this genome)
Step 1: 5-Phospho-alpha-D-ribose 1-diphosphate <=> 1-(5-Phospho-D-ribosyl)-ATP. 1-(5-Phospho-D-ribosyl)-ATP + Diphosphate <=> ATP + 5-Phospho-alpha-D-ribose 1-diphosphate (R01071, EC 2.4.2.17). Catalysed by ATP phosphoribosyltransferase: 110106998.
Step 2: 1-(5-Phospho-D-ribosyl)-ATP => Phosphoribosyl-AMP. 1-(5-Phospho-D-ribosyl)-ATP + H2O <=> Phosphoribosyl-AMP + Diphosphate (R04035, EC 3.6.1.31). Catalysed by phosphoribosyl-AMP cyclohydrolase / phosphoribosyl-ATP pyrophosphohydrolase: 110107840.
Step 3: Phosphoribosyl-AMP => 5-(5-Phospho-D-ribosylaminoformimino)-1-(5-phosphoribosyl)-imidazole-4-carboxamide. Phosphoribosyl-AMP + H2O <=> 5-(5-Phospho-D-ribosylaminoformimino)-1-(5-phosphoribosyl)-imidazole-4-carboxamide (R04037, EC 3.5.4.19). Catalysed by phosphoribosyl-AMP cyclohydrolase / phosphoribosyl-ATP pyrophosphohydrolase: 110107840.
Step 4: 5-(5-Phospho-D-ribosylaminoformimino)-1-(5-phosphoribosyl)-imidazole-4-carboxamide <=> N-(5'-Phospho-D-1'-ribulosylformimino)-5-amino-1-(5''-phospho-D-ribosyl)-4-imidazolecarboxamide (R04640, EC 5.3.1.16). Catalysed by phosphoribosylformimino-5-aminoimidazole carboxamide ribotide isomerase: 110093437.
Step 5: N-(5'-Phospho-D-1'-ribulosylformimino)-5-amino-1-(5''-phospho-D-ribosyl)-4-imidazolecarboxamide => D-erythro-1-(Imidazol-4-yl)glycerol 3-phosphate. N-(5'-Phospho-D-1'-ribulosylformimino)-5-amino-1-(5''-phospho-D-ribosyl)-4-imidazolecarboxamide + L-Glutamine <=> D-erythro-1-(Imidazol-4-yl)glycerol 3-phosphate + 1-(5'-Phosphoribosyl)-5-amino-4-imidazolecarboxamide + L-Glutamate (R04558, EC 4.3.2.10). Catalysed by imidazole glycerol-phosphate synthase: 110108423.
Step 6: D-erythro-1-(Imidazol-4-yl)glycerol 3-phosphate => 3-(Imidazol-4-yl)-2-oxopropyl phosphate. D-erythro-1-(Imidazol-4-yl)glycerol 3-phosphate <=> 3-(Imidazol-4-yl)-2-oxopropyl phosphate + H2O (R03457, EC 4.2.1.19). Catalysed by imidazoleglycerol-phosphate dehydratase: 110102886.
Step 7: 3-(Imidazol-4-yl)-2-oxopropyl phosphate <=> L-Histidinol phosphate. L-Histidinol phosphate + 2-Oxoglutarate <=> 3-(Imidazol-4-yl)-2-oxopropyl phosphate + L-Glutamate (R03243, EC 2.6.1.9). Catalysed by histidinol-phosphate aminotransferase: 110114440.
Step 8: L-Histidinol phosphate => L-Histidinol. L-Histidinol phosphate + H2O <=> L-Histidinol + Orthophosphate (R03013, EC 3.1.3.15). Catalysed by inositol-phosphate phosphatase / L-galactose 1-phosphate phosphatase / histidinol-phosphatase: 110107577.
Step 9: L-Histidinol => L-Histidinal. L-Histidinol + NAD+ <=> L-Histidinal + NADH + H+ (R03012, EC 1.1.1.23). Catalysed by histidinol dehydrogenase: 110109940.
Step 10: L-Histidinal => L-Histidine. L-Histidinal + H2O + NAD+ <=> L-Histidine + NADH + H+ (R01163, EC 1.1.1.23). Catalysed by histidinol dehydrogenase: 110109940.

Further reactions
- Imidazole-4-acetaldehyde => Imidazole-4-acetate. Imidazole-4-acetaldehyde + NAD+ + H2O <=> Imidazole-4-acetate + NADH + H+ (R04065, EC 1.2.1.3). Catalysed by aldehyde dehydrogenase (NAD+): 110108951, 110108968, 110093212, 110114830, 110095358, 110104263; aldehyde dehydrogenase family 7 member A1: 110096635.
- Carnosine => beta-Alanyl-N(pi)-methyl-L-histidine. S-Adenosyl-L-methionine + Carnosine <=> S-Adenosyl-L-homocysteine + beta-Alanyl-N(pi)-methyl-L-histidine (R02144, EC 2.1.1.22). Catalysed by carnosine N-methyltransferase: 110091779.

Modules complete in this genome
- Histidine biosynthesis, PRPP => histidine (M00026)
